Pyruvate fermentation to lactate in Hevea brasiliensis

Class: Fermentation. Proteins placed by automatic annotation (unreviewed entries).

Sub-pathway: (S)-lactate from pyruvate
Step 1 of 1: L-lactate dehydrogenase (EC 1.1.1.27). Genes: GH714_030058 (A0A6A6LDC5), GH714_009079 (A0A6A6MH88)
  (S)-lactate + NAD(+) = pyruvate + NADH + H(+) [RHEA:23444]
